L-phenylalanine degradation in Elysia chlorotica

Class: Amino-acid degradation. Proteins placed by automatic annotation (unreviewed entries).

Sub-pathway: acetoacetate and fumarate from L-phenylalanine
Step 1 of 6: phenylalanine 4-monooxygenase (EC 1.14.16.1). Genes: EGW08_005881 (A0A433TXN9)
  (6R)-L-erythro-5,6,7,8-tetrahydrobiopterin + L-phenylalanine + O2 = (4aS,6R)-4a-hydroxy-L-erythro-5,6,7,8-tetrahydrobiopterin + L-tyrosine [RHEA:20273]
Step 2 of 6: tyrosine transaminase (EC 2.6.1.5); aromatic-amino-acid transaminase (EC 2.6.1.57). Genes: EGW08_022023 (A0A433SM14)
  L-tyrosine + 2-oxoglutarate = 3-(4-hydroxyphenyl)pyruvate + L-glutamate [RHEA:15093]
Step 5 of 6: maleylacetoacetate isomerase (EC 5.2.1.2); glutathione transferase (EC 2.5.1.18). Genes: EGW08_022040 (A0A433SM34)
  4-maleylacetoacetate = 4-fumarylacetoacetate [RHEA:14817]
  RX + glutathione = an S-substituted glutathione + a halide anion + H(+) [RHEA:16437]
Step 6 of 6: fumarylacetoacetase (EC 3.7.1.2). Genes: EGW08_011684 (A0A3S1B5S3)
  4-fumarylacetoacetate + H2O = acetoacetate + fumarate + H(+) [RHEA:10244]

Not placed at a step:
Other members. Genes: EGW08_001477 (A0A3S1I246)
